Organism: Ceratophyllum demersum
Source: MapMan bin assignment (PLAZA 5.0)

SulP family (12):
CDE02G4317, CDE03G0218, CDE04G0041, CDE04G2531, CDE05G2172, CDE05G3678, CDE06G1985, CDE06G2744, CDE07G0769, CDE07G0967, CDE10G0265, CDE10G1166

Metal cation transporter (5):
CDE04G2875 CDE02G4170 CDE02G3204 CDE04G1690 CDE06G0654

Potassium cation transporter (13):
CDE01G0182, CDE01G0678, CDE02G2398, CDE04G0157, CDE04G0540, CDE05G0008, CDE06G2072, CDE06G2123, CDE06G2784, CDE10G0322, CDE10G1201, CDE12G0282, CDE12G0619

NCS-1 family (1):
CDE08G1312

NCS-2 family (17):
CDE06G0462, CDE07G0279, CDE04G3745, CDE01G0268, CDE10G0324, CDE07G0657, CDE07G1558, CDE02G2702, CDE04G1310, CDE08G1120, CDE01G0553, CDE10G0911, CDE04G3068, CDE06G1447, CDE04G3671, CDE07G1598, CDE10G0860

AAAP family (43):
CDE01G0043, CDE01G0717, CDE02G0115, CDE02G0894, CDE02G1214, CDE02G1363, CDE02G1365, CDE02G1672, CDE02G1968, CDE02G2023, CDE02G2273, CDE03G0239, CDE03G0499, CDE04G1447, CDE04G1575, CDE04G2503, CDE04G2963, CDE04G3267, CDE05G0235, CDE05G0492, CDE05G0802, CDE05G1342, CDE05G1721, CDE05G2093, CDE05G3215,
CDE05G3354, CDE06G0335, CDE06G0901, CDE06G1121, CDE06G2080, CDE06G2105, CDE06G2504, CDE07G1885, CDE08G0094, CDE08G0430, CDE08G0926, CDE08G1011, CDE08G1422, CDE08G1565, CDE09G0198, CDE09G1078, CDE10G1320, CDE11G0827

Family (15):
CDE08G1583, CDE12G0223, CDE12G0436, CDE02G1031, CDE04G1446, CDE10G0695, CDE08G0009, CDE06G0509, CDE11G0532, CDE07G1764, CDE06G1507, CDE06G1523, CDE03G0009, CDE02G2052, CDE01G0810

Borate transporter (3):
CDE04G1182, CDE06G1211, CDE11G0097

Proton:urea symporter (2):
CDE12G0485, CDE01G0684

Aromatic amino acid transporter (3):
CDE02G1319, CDE05G3302, CDE04G2338

Cation:chloride co-transporter (4):
CDE04G1522, CDE04G3079, CDE07G0817, CDE07G0962

MapMan bin: Solute transport > carrier-mediated transport > APC superfamily
Identifier: 24.2.3
Parent bin: Solute transport > carrier-mediated transport
Child terms with annotated genes: Solute transport > carrier-mediated transport > APC superfamily > SulP family (12); Solute transport > carrier-mediated transport > APC superfamily > metal cation transporter (NRAMP) (5); Solute transport > carrier-mediated transport > APC superfamily > potassium cation transporter (HAK/KUP/KT) (13); Solute transport > carrier-mediated transport > APC superfamily > NCS-1 family (1); Solute transport > carrier-mediated transport > APC superfamily > NCS-2 family (17); Solute transport > carrier-mediated transport > APC superfamily > AAAP family (43); Solute transport > carrier-mediated transport > APC superfamily > APC family (15); Solute transport > carrier-mediated transport > APC superfamily > borate transporter (BOR) (3); Solute transport > carrier-mediated transport > APC superfamily > proton:urea symporter (DUR) (2); Solute transport > carrier-mediated transport > APC superfamily > aromatic amino acid transporter (HAAAP) (3); Solute transport > carrier-mediated transport > APC superfamily > cation:chloride co-transporter (CCC) (4)
